Pathway: Ascorbate and aldarate metabolism - Pseudofrankia inefficax
KEGG pathway fri00053
Organism: Pseudofrankia inefficax (Prokaryotes > Bacteria > Actinomycetota > Pseudofrankia)
Genes are placed on KEGG's reference pathway by orthology. The organism may not use every step.
Class: Metabolism > Carbohydrate metabolism

Reactions
UDP-glucose => UDP-glucuronate. UDP-glucose + H2O + 2 NAD+ <=> UDP-glucuronate + 2 NADH + 2 H+ (R00286, EC 1.1.1.22). Catalysed by UDPglucose 6-dehydrogenase: FraEuI1c_6112, FraEuI1c_0159, FraEuI1c_0590.
beta-D-Glucuronoside => D-Glucuronate. H2O + beta-D-Glucuronoside <=> D-Glucuronate + Alcohol (R01478, EC 3.2.1.31). Catalysed by beta-glucuronidase: FraEuI1c_5660.
L-Gulonate <=> L-Gulono-1,4-lactone. L-Gulono-1,4-lactone + H2O <=> L-Gulonate (R02933, EC 3.1.1.17). Catalysed by gluconolactonase: FraEuI1c_1591.
L-Ribulose 5-phosphate <=> D-Xylulose 5-phosphate (R05850, EC 5.1.3.4). Catalysed by L-ribulose-5-phosphate 4-epimerase: FraEuI1c_3463.
D-Glucuronolactone <=> D-Glucarate. D-Glucuronolactone + NAD+ + 2 H2O <=> D-Glucarate + NADH + H+ (R02957, EC 1.2.1.3). Catalysed by aldehyde dehydrogenase (NAD+): FraEuI1c_1410, FraEuI1c_4431, FraEuI1c_5500, FraEuI1c_5996, FraEuI1c_3390, FraEuI1c_3394, FraEuI1c_1455, FraEuI1c_3306, FraEuI1c_3854, FraEuI1c_4443, FraEuI1c_4134, FraEuI1c_4176, FraEuI1c_4311, FraEuI1c_4321, FraEuI1c_4365, FraEuI1c_2537, FraEuI1c_2845, FraEuI1c_2858, FraEuI1c_3977, FraEuI1c_3413, FraEuI1c_3320, FraEuI1c_3336, FraEuI1c_5102, FraEuI1c_5307, FraEuI1c_5483, FraEuI1c_5398, FraEuI1c_5418.
2,5-Dioxopentanoate <=> 2-Oxoglutarate. 2,5-Dioxopentanoate + NADP+ + H2O <=> 2-Oxoglutarate + NADPH + H+ (R00264, EC 1.2.1.3). Catalysed by aldehyde dehydrogenase (NAD+): FraEuI1c_1410, FraEuI1c_4431, FraEuI1c_5500, FraEuI1c_5996, FraEuI1c_3390, FraEuI1c_3394, FraEuI1c_1455, FraEuI1c_3306, FraEuI1c_3854, FraEuI1c_4443, FraEuI1c_4134, FraEuI1c_4176, FraEuI1c_4311, FraEuI1c_4321, FraEuI1c_4365, FraEuI1c_2537, FraEuI1c_2845, FraEuI1c_2858, FraEuI1c_3977, FraEuI1c_3413, FraEuI1c_3320, FraEuI1c_3336, FraEuI1c_5102, FraEuI1c_5307, FraEuI1c_5483, FraEuI1c_5398, FraEuI1c_5418.
